One subsystem of Path2Models BMID000000141357, a genome-scale metabolic model of Methylovorus sp. (strain MP688): 13 reactions and 13 genes.
The model assigns no subsystems; reactions are grouped by the KEGG pathway of their KEGG reaction, so a group may be only a fragment of its pathway. Arrows are two-way because the pipeline did not curate directions.

- H(+) + hydrogen peroxide + Iminoaspartate ⇌ dioxygen + L-aspartate(1-) in the intracellular. L-aspartate:oxygen oxidoreductase (EC 1.4.3.16), encoded by MPQ_1791 or MetaCyc_GHJT_1791_MONOMER. KEGG R00481.
- H(+) + H(+) + Iminoaspartate + NADPH ⇌ L-aspartate(1-) + NADP(+) in the intracellular. L-aspartate:NADP+ oxidoreductase (deaminating) (EC 1.4.1.21), encoded by MPQ_1791. KEGG R07407.
- H(+) + H(+) + NADH(2-) + Iminoaspartate ⇌ L-aspartate(1-) + NAD(+) in the intracellular. L-aspartate:NAD+ oxidoreductase (deaminating) (EC 1.4.1.21), encoded by MPQ_1791. KEGG R07410.
- H2O + ATP + deamido-NAD(2-) + L-glutamine zwitterion ⇌ H(+) + diphosphate(3-) + AMP + NAD(+) + L-glutamate in the intracellular. Deamido-NAD+:L-glutamine amido-ligase (AMP-forming) (EC 6.3.1.5, 6.3.5.1), encoded by MPQ_0947 or MetaCyc_GHJT_947_MONOMER. KEGG R00257.
- H(+) + ATP + beta-nicotinamide D-ribonucleotide ⇌ diphosphate(3-) + NAD(+) in the intracellular. ATP:nicotinamide-nucleotide adenylyltransferase (EC 2.7.7.1, 2.7.7.18), encoded by MPQ_0595. KEGG R00137.
- H(+) + NADP(+) + ADP ⇌ ATP + NAD(+) in the intracellular. ATP:NAD+ 2'-phosphotransferase (EC 2.7.1.23), encoded by MPQ_1894 or MetaCyc_GHJT_1894_MONOMER. KEGG R00104.
- H(+) + diphosphate(3-) + AMP + NAD(+) ⇌ NH4(+) + ATP + deamido-NAD(2-) in the intracellular. deamido-NAD+:ammonia ligase (AMP-forming) (EC 6.3.1.5, 6.3.5.1), encoded by MPQ_0947 or MetaCyc_GHJT_947_MONOMER. KEGG R00189.
- H(+) + nicotinate beta-D-ribonucleotide + ATP ⇌ diphosphate(3-) + deamido-NAD(2-) in the intracellular. ATP:nicotinamide-nucleotide adenylyltransferase (EC 2.7.7.1, 2.7.7.18), encoded by MPQ_0595 or MetaCyc_GHJT_595_MONOMER. KEGG R03005.
- 2 H(+) + 5-phosphoribosyl diphosphate + quinolinate(2-) ⇌ diphosphate(3-) + CO(2) + nicotinate beta-D-ribonucleotide in the intracellular. Nicotinate-nucleotide:pyrophosphate phosphoribosyltransferase (carboxylating) (EC 2.4.2.19), encoded by MPQ_0637 or MetaCyc_GHJT_637_MONOMER. KEGG R03348.
- nicotinate beta-D-ribonucleotide + H2O ⇌ beta-D-ribosylnicotinate + phosphate in the intracellular. Nicotinate D-ribonucleotide phosphohydrolase (EC 3.1.3.5), encoded by MPQ_1027. KEGG R03346.
- NADPH + NAD(+) ⇌ NADH(2-) + NADP(+) in the intracellular. NADPH:NAD+ oxidoreductase (EC 1.6.1.1, 1.6.1.2), encoded by MPQ_1894. KEGG R00112.
- Iminoaspartate + glycerone phosphate ⇌ 2 H2O + quinolinate(2-) + phosphate in the intracellular. glycerone phosphate:iminosuccinate alkyltransferase (cyclizing) (EC 2.5.1.72), encoded by MPQ_2391 or MetaCyc_GHJT_2391_MONOMER. KEGG R04292.
- H2O + beta-nicotinamide D-ribonucleotide ⇌ beta-nicotinamide D-riboside + phosphate in the intracellular. Nicotinamide ribonucleotide phosphohydrolase (EC 3.1.3.5), encoded by MPQ_1027. KEGG R02323.

Genes: MPQ_1791, MetaCyc_GHJT_1791_MONOMER, MPQ_2391, MetaCyc_GHJT_2391_MONOMER, MPQ_0637, MetaCyc_GHJT_637_MONOMER, MPQ_1027, MPQ_0595, MetaCyc_GHJT_595_MONOMER, MPQ_0947, MetaCyc_GHJT_947_MONOMER, MPQ_1894, MetaCyc_GHJT_1894_MONOMER

Subsystem: Nicotinate and nicotinamide metabolism